Glycolysis in 'Nostoc azollae' 0708

Class: Carbohydrate degradation. Proteins placed by automatic annotation (unreviewed entries).

Sub-pathway: D-glyceraldehyde 3-phosphate and glycerone phosphate from D-glucose
Step 2 of 4: glucose-6-phosphate isomerase (EC 5.3.1.9). Genes: pgi (Aazo_2767, D7E0H1)
  alpha-D-glucose 6-phosphate = beta-D-fructose 6-phosphate [RHEA:11816]
Step 4 of 4: fructose-bisphosphate aldolase (EC 4.1.2.13). Genes: Aazo_4602 (D7DXM0)
  beta-D-fructose 1,6-bisphosphate = D-glyceraldehyde 3-phosphate + dihydroxyacetone phosphate [RHEA:14729]

Sub-pathway: D-glyceraldehyde 3-phosphate from glycerone phosphate
Step 1 of 1: triose-phosphate isomerase (EC 5.3.1.1). Genes: tpiA (Aazo_1078, D7E2Q7)
  D-glyceraldehyde 3-phosphate = dihydroxyacetone phosphate [RHEA:18585]

Sub-pathway: pyruvate from D-glyceraldehyde 3-phosphate
Step 2 of 5: phosphoglycerate kinase (EC 2.7.2.3). Genes: pgk (Aazo_4275, D7DW75)
  (2R)-3-phosphoglycerate + ATP = (2R)-3-phospho-glyceroyl phosphate + ADP [RHEA:14801]
Step 3 of 5: phosphoglycerate mutase (2,3-diphosphoglycerate-dependent) (EC 5.4.2.11); phosphoglycerate mutase (2,3-diphosphoglycerate-independent) (EC 5.4.2.12). Genes: gpmI (Aazo_2546, D7DYW3)
  (2R)-2-phosphoglycerate = (2R)-3-phosphoglycerate [RHEA:15901]
Step 4 of 5: phosphopyruvate hydratase (EC 4.2.1.11). Genes: eno (Aazo_1631, D7E504)
  (2R)-2-phosphoglycerate = phosphoenolpyruvate + H2O [RHEA:10164]
Step 5 of 5: pyruvate kinase (EC 2.7.1.40). Genes: Aazo_2208 (D7DXD3)
  pyruvate + ATP = phosphoenolpyruvate + ADP + H(+) [RHEA:18157]
